Arginine and proline metabolism - Candidatus Brocadia pituitae
KEGG pathway bpit00330
Organism: Candidatus Brocadia pituitae (Prokaryotes > Bacteria > Planctomycetota > Brocadia)
The steps and any description are KEGG's general ones. This genome's genes are matched to them by orthology.
Class: Metabolism > Amino acid metabolism

Proline biosynthesis, glutamate => proline (module M00015, complete in this genome):
(1) L-Glutamate => L-Glutamyl 5-phosphate. ATP + L-Glutamate <=> ADP + L-Glutamyl 5-phosphate (R00239, EC 2.7.2.11). Catalysed by glutamate 5-kinase: BPIT_32640.
(2) L-Glutamyl 5-phosphate => L-Glutamate 5-semialdehyde. L-Glutamate 5-semialdehyde + Orthophosphate + NADP+ <=> L-Glutamyl 5-phosphate + NADPH + H+ (R03313, EC 1.2.1.41). Catalysed by glutamate-5-semialdehyde dehydrogenase: BPIT_09760.
(3) L-Glutamate 5-semialdehyde <=> (S)-1-Pyrroline-5-carboxylate. L-Glutamate 5-semialdehyde <=> (S)-1-Pyrroline-5-carboxylate + H2O (R03314). Non-enzymatic.
(4) (S)-1-Pyrroline-5-carboxylate <=> L-Proline. L-Proline + NADP+ <=> (S)-1-Pyrroline-5-carboxylate + NADPH + H+ (R01251, EC 1.5.1.2). Catalysed by pyrroline-5-carboxylate reductase: BPIT_18810.

Polyamine biosynthesis, arginine => agmatine => putrescine => spermidine (module M00133, partly present):
(1) L-Arginine => Agmatine. L-Arginine <=> Agmatine + CO2 (R00566, EC 4.1.1.19). Catalysed by arginine decarboxylase: BPIT_06450.
(2) Agmatine => Putrescine. Reaction R01157. No gene is listed for this step.
(3) New starting compound: S-Adenosyl-L-methionine => S-Adenosylmethioninamine. S-Adenosyl-L-methionine + H+ <=> S-Adenosylmethioninamine + CO2 (R00178, EC 4.1.1.50). Catalysed by S-adenosylmethionine decarboxylase: BPIT_18240.
(4) S-Adenosylmethioninamine + Putrescine => Spermidine. S-Adenosylmethioninamine + Putrescine <=> 5'-Methylthioadenosine + Spermidine (R01920, EC 2.5.1.16). Catalysed by spermidine synthase: BPIT_18250.

Proline metabolism (module M00972, partly present):
(1) L-Ornithine <=> L-Glutamate 5-semialdehyde. L-Ornithine + 2-Oxoglutarate <=> L-Glutamate 5-semialdehyde + L-Glutamate (R00667, EC 2.6.1.13). Catalysed by ornithine--oxo-acid transaminase: BPIT_25130.
(2) L-Glutamate 5-semialdehyde <=> (S)-1-Pyrroline-5-carboxylate. L-Glutamate 5-semialdehyde <=> (S)-1-Pyrroline-5-carboxylate + H2O (R03314). Non-enzymatic.
(3) (S)-1-Pyrroline-5-carboxylate <=> L-Proline. L-Proline + NAD+ <=> (S)-1-Pyrroline-5-carboxylate + NADH + H+ (R01248, EC 1.5.1.2). Catalysed by pyrroline-5-carboxylate reductase: BPIT_18810. Alternatively: Reaction R01251 (BPIT_18810), as in step 4 of module M00015.
(4) L-Proline => (S)-1-Pyrroline-5-carboxylate. Reaction R01253. No gene is listed for this step.

Further reactions:
  N4-Acetylaminobutanal => 4-Acetamidobutanoate. N4-Acetylaminobutanal + NAD+ + H2O <=> 4-Acetamidobutanoate + NADH + H+ (R05050, EC 1.2.1.3). Catalysed by aldehyde dehydrogenase (NAD+): BPIT_19370.
  4-Aminobutyraldehyde => 4-Aminobutanoate. 4-Aminobutyraldehyde + NADP+ + H2O <=> 4-Aminobutanoate + NADPH + H+ (R01986, EC 1.2.1.3). Catalysed by aldehyde dehydrogenase (NAD+): BPIT_19370.
  4-Aminobutyraldehyde => 4-Aminobutanoate. 4-Aminobutyraldehyde + NAD+ + H2O <=> 4-Aminobutanoate + NADH + H+ (R02549, EC 1.2.1.3). Catalysed by aldehyde dehydrogenase (NAD+): BPIT_19370.
  Spermidine => 4-Aminobutyraldehyde. Spermidine + Oxygen + H2O <=> 1,3-Diaminopropane + 4-Aminobutyraldehyde + Hydrogen peroxide (R01914, EC 1.5.99.6). Catalysed by spermidine dehydrogenase: BPIT_32260.
  Spermidine => 4-Aminobutyraldehyde. Spermidine + Acceptor + H2O <=> 1,3-Diaminopropane + 4-Aminobutyraldehyde + Reduced acceptor (R01915, EC 1.5.99.6). Catalysed by spermidine dehydrogenase: BPIT_32260.
  N1-(3-Aminopropyl)agmatine => Urea + Spermidine. N1-(3-Aminopropyl)agmatine + H2O <=> Spermidine + Urea (R10347, EC 3.5.3.24). Catalysed by N1-aminopropylagmatine ureohydrolase: BPIT_21180.
  L-1-Pyrroline-3-hydroxy-5-carboxylate => Hydroxyproline. Hydroxyproline + NAD+ <=> L-1-Pyrroline-3-hydroxy-5-carboxylate + NADH + H+ (R03291, EC 1.5.1.2). Catalysed by pyrroline-5-carboxylate reductase: BPIT_18810.
  L-1-Pyrroline-3-hydroxy-5-carboxylate => Hydroxyproline. Hydroxyproline + NADP+ <=> L-1-Pyrroline-3-hydroxy-5-carboxylate + NADPH + H+ (R03293, EC 1.5.1.2). Catalysed by pyrroline-5-carboxylate reductase: BPIT_18810.
  L-erythro-4-Hydroxyglutamate => (4R)-4-Hydroxy-2-oxoglutarate. L-erythro-4-Hydroxyglutamate + 2-Oxoglutarate <=> (4R)-4-Hydroxy-2-oxoglutarate + L-Glutamate (R05052, EC 2.6.1.1). Catalysed by aspartate aminotransferase: BPIT_18060, BPIT_35600.

Modules complete in this genome:
  Proline biosynthesis, glutamate => proline (M00015)
